Organism: Candidatus Cryosericum odellii. Proteins placed by automatic annotation (unreviewed entries).

Member: UDP-N-acetylmuramate dehydrogenase (EC 1.3.1.98). Genes: murB (SMC6_04920, A0A398D9U1)
  UDP-N-acetyl-alpha-D-muramate + NADP(+) = UDP-N-acetyl-3-O-(1-carboxyvinyl)-alpha-D-glucosamine + NADPH + H(+) [RHEA:12248]
Member: glutamate racemase (EC 5.1.1.3). Genes: murI (SMC6_02465, A0A398DI47)
  L-glutamate = D-glutamate [RHEA:12813]
Member: UDP-N-acetylmuramoyl-L-alanine--D-glutamate ligase (EC 6.3.2.9). Genes: murD (SMC6_04940, A0A398CZG3)
  UDP-N-acetyl-alpha-D-muramoyl-L-alanine + D-glutamate + ATP = UDP-N-acetyl-alpha-D-muramoyl-L-alanyl-D-glutamate + ADP + phosphate + H(+) [RHEA:16429]
Member: UDP-N-acetylglucosamine 1-carboxyvinyltransferase (EC 2.5.1.7). Genes: murA (SMC6_02695, A0A398DB95)
  phosphoenolpyruvate + UDP-N-acetyl-alpha-D-glucosamine = UDP-N-acetyl-3-O-(1-carboxyvinyl)-alpha-D-glucosamine + phosphate [RHEA:18681]
Member: phospho-N-acetylmuramoyl-pentapeptide-transferase (EC 2.7.8.13). Genes: mraY (SMC6_04945, A0A398DF03)
  UDP-N-acetyl-alpha-D-muramoyl-L-alanyl-gamma-D-glutamyl-meso-2,6-diaminopimeloyl-D-alanyl-D-alanine + di-trans,octa-cis-undecaprenyl phosphate = di-trans,octa-cis-undecaprenyl diphospho-N-acetyl-alpha-D-muramoyl-L-alanyl-D-glutamyl-meso-2,6-diaminopimeloyl-D-alanyl-D-alanine + UMP [RHEA:28386]
Member: undecaprenyldiphospho-muramoylpentapeptide beta-N-acetylglucosaminyltransferase (EC 2.4.1.227). Genes: murG (SMC6_04930, A0A398CZT6)
  di-trans,octa-cis-undecaprenyl diphospho-N-acetyl-alpha-D-muramoyl-L-alanyl-D-glutamyl-meso-2,6-diaminopimeloyl-D-alanyl-D-alanine + UDP-N-acetyl-alpha-D-glucosamine = di-trans,octa-cis-undecaprenyl diphospho-[N-acetyl-alpha-D-glucosaminyl-(1->4)]-N-acetyl-alpha-D-muramoyl-L-alanyl-D-glutamyl-meso-2,6-diaminopimeloyl-D-alanyl-D-alanine + UDP + H(+) [RHEA:31227]
Other members. Genes: murJ (SMC6_07340, A0A398D188), murJ (SMC6_07870, A0A398D415), SMC6_01410 (A0A398D4W0), murE (SMC6_04950, A0A398D6Q7)

Pathway: peptidoglycan biosynthesis (cell wall biogenesis) in Candidatus Cryosericum odellii.
